Pathway: Nucleotide excision repair - Mycolicibacterium senegalense
KEGG pathway msen03420
Organism: Mycolicibacterium senegalense (Prokaryotes > Bacteria > Actinomycetota > Mycolicibacterium)
Derived from the reference map by orthology, which does not show that the pathway is active here.
Class: Genetic Information Processing > Replication and repair

Nucleotide excision repair (NER) is a mechanism to recognize and repair bulky DNA damage caused by compounds, environmental carcinogens, and exposure to UV-light. In humans hereditary defects in the NER pathway are linked to at least three diseases: xeroderma pigmentosum (XP), Cockayne syndrome (CS), and trichothiodystrophy (TTD). The repair of damaged DNA involves at least 30 polypeptides within two different sub-pathways of NER known as transcription-coupled repair (TCR-NER) and global genome repair (GGR-NER). TCR refers to the expedited repair of lesions located in the actively transcribed strand of genes by RNA polymerase II (RNAP II). In GGR-NER the first step of damage recognition involves XPC-hHR23B complex together with XPE complex (in prokaryotes, uvrAB complex). The following steps of GGR-NER and TCR-NER are similar.

Genes:
  mfd (K3U95_22575): transcription-repair coupling factor [K03723; EC 5.6.2.4]
  uvrA (K3U95_14710): excinuclease ABC subunit UvrA [K03701]
  uvrB (K3U95_14775): excinuclease ABC subunit B [K03702]
  K3U95_20000: ATP-dependent DNA helicase UvrD2 [K03657; EC 5.6.2.4]
  K3U95_20070: ATP-dependent helicase [K03657; EC 5.6.2.4]
  pcrA (K3U95_23175): DNA helicase PcrA [K03657; EC 5.6.2.4]
  polA (K3U95_14810): DNA polymerase I [K02335; EC 2.7.7.7]
  ligA (K3U95_18430): NAD-dependent DNA ligase LigA [K01972; EC 6.5.1.2]
  K3U95_24045: DEAD/DEAH box helicase [K10843; EC 5.6.2.4]
